L-tryptophan biosynthesis in Pseudonocardia bannensis

Class: Amino-acid biosynthesis. Proteins placed by automatic annotation (unreviewed entries).

Sub-pathway: L-tryptophan from chorismate
Step 1 of 5: anthranilate synthase (EC 4.1.3.27). Genes: trpE (HF519_14665, A0A848DJB1)
  chorismate + L-glutamine = anthranilate + pyruvate + L-glutamate + H(+) [RHEA:21732]
Step 2 of 5: anthranilate phosphoribosyltransferase (EC 2.4.2.18). Genes: trpD (HF519_26575, A0A848DQF3)
  N-(5-phospho-beta-D-ribosyl)anthranilate + diphosphate = 5-phospho-alpha-D-ribose 1-diphosphate + anthranilate [RHEA:11768]
Step 4 of 5: indole-3-glycerol-phosphate synthase (EC 4.1.1.48). Genes: trpC (HF519_14655, A0A848DJA4)
  1-(2-carboxyphenylamino)-1-deoxy-D-ribulose 5-phosphate + H(+) = (1S,2R)-1-C-(indol-3-yl)glycerol 3-phosphate + CO2 + H2O [RHEA:23476]
Step 5 of 5: tryptophan synthase (EC 4.2.1.20). Genes: trpA (HF519_14645, A0A848DJC3), trpB (HF519_14650, A0A848DJS1), trpB (HF519_29245, A0A848DT27)
  (1S,2R)-1-C-(indol-3-yl)glycerol 3-phosphate + L-serine = D-glyceraldehyde 3-phosphate + L-tryptophan + H2O [RHEA:10532]
